Glycerol degradation via glycerol kinase pathway in Paenibacillus catalpae

Class: Polyol metabolism. Proteins placed by automatic annotation (unreviewed entries).

Sub-pathway: sn-glycerol 3-phosphate from glycerol
Step 1 of 1: glycerol kinase (EC 2.7.1.30). Genes: glpK (SAMN05216378_1976, A0A1I1X440)
  glycerol + ATP = sn-glycerol 3-phosphate + ADP + H(+) [RHEA:21644]

Sub-pathway: glycerone phosphate from sn-glycerol 3-phosphate (anaerobic route)
Step 1 of 1: glycerol-3-phosphate dehydrogenase (EC 1.1.5.3). Genes: SAMN05216378_1977 (A0A1I1X261)
  a quinone + sn-glycerol 3-phosphate = dihydroxyacetone phosphate + a quinol [RHEA:18977]
